Malonyl-CoA biosynthesis in Sphingomonas kaistensis

Class: Lipid metabolism. Proteins placed by automatic annotation (unreviewed entries).

Sub-pathway: malonyl-CoA from acetyl-CoA
Step 1 of 1: biotin carboxylase (EC 6.3.4.14). Genes: GGQ97_001256 (A0A7X5Y654)
  N(6)-biotinyl-L-lysyl-[protein] + hydrogencarbonate + ATP = N(6)-carboxybiotinyl-L-lysyl-[protein] + ADP + phosphate + H(+) [RHEA:13501]
Step 1 of 1: acetyl-CoA carboxytransferase (EC 2.1.3.15). Genes: accA (GGQ97_002458, A0A7X6BHL7)
  N(6)-carboxybiotinyl-L-lysyl-[protein] + acetyl-CoA = N(6)-biotinyl-L-lysyl-[protein] + malonyl-CoA [RHEA:54728]
